Gluconeogenesis in Nonomuraea jiangxiensis

Class: Carbohydrate biosynthesis. Proteins placed by automatic annotation (unreviewed entries).

Member: phosphoenolpyruvate carboxykinase (GTP) (EC 4.1.1.32). Genes: pckG (SAMN05421869_107196, A0A1G8NQN9)
  oxaloacetate + GTP = phosphoenolpyruvate + GDP + CO2 [RHEA:10388]
Member: fructose-bisphosphatase (EC 3.1.3.11). Genes: SAMN05421869_107164 (A0A1G8NM86)
  beta-D-fructose 1,6-bisphosphate + H2O = beta-D-fructose 6-phosphate + phosphate [RHEA:11064]
Member: glucose-6-phosphate isomerase (EC 5.3.1.9). Genes: pgi (SAMN05421869_105366, A0A1G8KDL9)
  alpha-D-glucose 6-phosphate = beta-D-fructose 6-phosphate [RHEA:11816]
Member: triose-phosphate isomerase (EC 5.3.1.1). Genes: tpiA (SAMN05421869_121144, A0A1G9GU43)
  D-glyceraldehyde 3-phosphate = dihydroxyacetone phosphate [RHEA:18585]
Other members. Genes: SAMN05421869_11034 (A0A1G8T0P3)
